One subsystem of 2714353.3 (emmamglass/ProbioticsAndWomensHealth), a genome-scale metabolic model of Vescimonas fastidiosa: 61 reactions and 46 genes.
The model file names no subsystems; reactions are grouped by the subsystem or pathway that their identifiers have in BiGG, VMH, KEGG or MetaCyc, so a group may be only a fragment of its pathway.
Identifiers like cpas:Clopa_3896 are KEGG genes, often of other species, which seem to stand in for this genome's matching genes.

reaction | equation | compartment | EC | gene rule | PMID
5'-Nucleotidase (Dcmp) | dCMP + H2O => Deoxycytidine + Phosphate | cytosol | 3.1.3.-, 3.1.3.5 | cpas:Clopa_3896 or fpra:CG447_02090 or obj:EIO64_13085 or pswu:SY83_03090 or bana:BARAN1_0251 | -
Deoxycytidine aminohydrolase | H2O + H+ + Deoxycytidine <=> NH3 + Deoxyuridine | cytosol | 3.5.4.14, 3.5.4.5 | dau:Daud_2046 or obj:EIO64_12255 | -
deoxyuridine:orthophosphate 2-deoxy-D-ribosyltransferase | Phosphate + Deoxyuridine <=> Uracil + deoxyribose-1-phosphate | cytosol | 2.4.2.1, 2.4.2.23, 2.4.2.3 | ciu:G4D55_05720 or apv:Apar_0977 or obj:EIO64_12160 or obj:EIO64_12740 | -
UMP diphosphorylase | PRPP + Uracil => PPi + H+ + UMP | cytosol | 2.4.2.9 | obj:EIO64_16745 | -
Rxnqt-4150 | UMP + H2O => Uridine + Phosphate | cytosol | 3.1.3.5 | cpas:Clopa_3896 or fpra:CG447_02090 or pswu:SY83_03090 or bana:BARAN1_0251 | -
ITP:uridine 5'-phosphotransferase | ITP + Uridine <=> H+ + IDP + UMP | cytosol | 2.7.1.48 | rus:RBI_I00832 or ova:OBV_13450 or ruk:A4V00_06525 | -
ITP:cytidine 5'-phosphotransferase | ITP + Cytidine <=> CMP + H+ + IDP | cytosol | 2.7.1.48 | rus:RBI_I00832 or ova:OBV_13450 or ruk:A4V00_06525 | -
Ump Kinase | ATP + H+ + UMP <=> ADP + UDP | cytosol | 2.7.4.14, 2.7.4.22, 2.7.4.4 | obj:EIO64_01065 or rho:RHOM_07605 or lacy:A4V08_27265 or obj:EIO64_00455 | -
dUTP:uridine 5'-phosphotransferase | Uridine + dUTP <=> H+ + UMP + dUDP | cytosol | 2.7.1.48 | rus:RBI_I00832 or ova:OBV_13450 or ruk:A4V00_06525 | -
dGTP:uridine 5'-phosphotransferase | dGTP + Uridine <=> H+ + UMP + dGDP | cytosol | 2.7.1.48 | rus:RBI_I00832 or ova:OBV_13450 or ruk:A4V00_06525 | -
GTP:uridine 5'-phosphotransferase | GTP + Uridine <=> GDP + H+ + UMP | cytosol | 2.7.1.48 | rus:RBI_I00832 or ova:OBV_13450 or ruk:A4V00_06525 | -
UTP:uridine 5'-phosphotransferase | UTP + Uridine <=> UDP + H+ + UMP | cytosol | 2.7.1.48 | rus:RBI_I00832 or ova:OBV_13450 or ruk:A4V00_06525 | -
dCTP:uridine 5'-phosphotransferase | Uridine + dCTP <=> H+ + UMP + dCDP | cytosol | 2.7.1.48 | rus:RBI_I00832 or ova:OBV_13450 or ruk:A4V00_06525 | -
dTTP:uridine 5'-phosphotransferase | Uridine + TTP <=> H+ + UMP + dTDP | cytosol | 2.7.1.48 | rus:RBI_I00832 or ova:OBV_13450 or ruk:A4V00_06525 | -
ATP:uridine 5'-phosphotransferase | ATP + Uridine <=> ADP + H+ + UMP | cytosol | 2.7.1.48 | rus:RBI_I00832 or ova:OBV_13450 or ruk:A4V00_06525 | -
dATP:uridine 5'-phosphotransferase | dATP + Uridine <=> H+ + UMP + dADP | cytosol | 2.7.1.48 | rus:RBI_I00832 or ova:OBV_13450 or ruk:A4V00_06525 | -
dATP:cytidine 5'-phosphotransferase | dATP + Cytidine <=> CMP + H+ + dADP | cytosol | 2.7.1.48 | rus:RBI_I00832 or ova:OBV_13450 or ruk:A4V00_06525 | -
dTTP:cytidine 5'-phosphotransferase | TTP + Cytidine <=> dTDP + CMP + H+ | cytosol | 2.7.1.48 | rus:RBI_I00832 or ova:OBV_13450 or ruk:A4V00_06525 | -
Thymidylate Kinase | ATP + H+ + dTMP <=> ADP + dTDP | cytosol | 2.7.4.12, 2.7.4.13, 2.7.4.9 | obj:EIO64_18215 | -
Cytidylate Kinase | ATP + H+ + dCMP <=> dCDP + ADP | cytosol | 2.7.4.14, 2.7.4.25 | rho:RHOM_07605 or lacy:A4V08_27265 or obj:EIO64_00455 | -
2'-Deoxycytidine diphosphate:oxidized-thioredoxin 2'-oxidoreductase | CDP + trdrd <=> H2O + dCDP + trdox | cytosol | 1.17.4.1 | bdo:EL88_08920 or thas:C6Y53_03775 | -
dCTP:cytidine 5'-phosphotransferase | dCTP + Cytidine <=> CMP + H+ + dCDP | cytosol | 2.7.1.48 | rus:RBI_I00832 or ova:OBV_13450 or ruk:A4V00_06525 | -
2'-Deoxyuridine 5'-diphosphate:oxidized-thioredoxin | trdrd + UDP <=> dUDP + trdox + H2O | cytosol | 1.17.4.1 | bdo:EL88_08920 or thas:C6Y53_03775 | -
dUTP:cytidine 5'-phosphotransferase | dUTP + Cytidine <=> CMP + H+ + dUDP | cytosol | 2.7.1.48 | rus:RBI_I00832 or ova:OBV_13450 or ruk:A4V00_06525 | -
ATP:dUMP phosphotransferase | ATP + H+ + dUMP <=> ADP + dUDP | cytosol | 2.7.4.4, 2.7.4.9 | obj:EIO64_18215 | -
Thioredoxin Reductase (Nadph) | NADPH + H+ + trdox <=> NADP + trdrd | cytosol | 1.6.4.5, 1.8.1.9 | mcv:BN43_30583 or ibu:IB211_01256c or psim:KR76_26690 or bprs:CK3_07190 or tfa:BW733_11380 | -
dGTP:cytidine 5'-phosphotransferase | dGTP + Cytidine <=> CMP + H+ + dGDP | cytosol | 2.7.1.48 | rus:RBI_I00832 or ova:OBV_13450 or ruk:A4V00_06525 | -
Cytidine Deaminase | H2O + H+ + Cytidine <=> NH3 + Uridine | cytosol | 3.5.4.5 | dau:Daud_2046 or obj:EIO64_12255 | -
Uridine:Phosphate Alpha-D-Ribosyltransferase | Phosphate + Uridine <=> Uracil + Ribose 1-phosphate | cytosol | 2.4.2.2, 2.4.2.3 | obj:EIO64_12740 | -
5,6-Dihydrouracil:NAD+ oxidoreductase | Hydrouracil + NAD <=> NADH + H+ + Uracil | cytosol | 1.3.1.1 | cpor:BED41_04860 | -
5-ribosyluracil 5-phosphate synthetase | Uracil + ribose-5-phosphate <=> H2O + Pseudouridine 5'-phosphate | cytosol | 3.2.-.-, 4.2.1.70 | obj:EIO64_12885 | -
ATP:pseudouridine 5'-phosphotransferase | Pseudouridine + ATP <=> Pseudouridine 5'-phosphate + ADP + H+ | cytosol | 2.7.1.83 | obj:EIO64_12890 | -
ATP:deoxyuridine 5'-phosphotransferase | ATP + Deoxyuridine <=> ADP + H+ + dUMP | cytosol | 2.7.1.21 | obj:EIO64_07105 | -
5'-Nucleotidase (Dump) | dUMP + H2O => Deoxyuridine + Phosphate | cytosol | 3.1.3.5 | cpas:Clopa_3896 or fpra:CG447_02090 or obj:EIO64_13085 or pswu:SY83_03090 or bana:BARAN1_0251 | -
5,10-Methylenetetrahydrofolate:dUMP C-methyltransferase | 5-10-Methylenetetrahydrofolate + dUMP => Dihydrofolate + dTMP | cytosol | 2.1.1.45 | ova:OBV_13640 | -
5'-nucleotidase (dTMP) | dTMP + H2O => Thymidine + Phosphate | cytosol | 3.1.3.35, 3.1.3.5 | cpas:Clopa_3896 or fpra:CG447_02090 or obj:EIO64_13085 or pswu:SY83_03090 or bana:BARAN1_0251 | -
ATP:thymidine 5'-phosphotransferase | Thymidine + ATP <=> dTMP + ADP + H+ | cytosol | 2.7.1.21 | obj:EIO64_07105 | -
Dcmp Aminohydrolase | H2O + H+ + dCMP <=> NH3 + dUMP | cytosol | 3.5.4.12 | ova:OBV_35660 | -
Cytidine-5'-Monophosphate Phosphohydrolase | CMP + H2O => Cytidine + Phosphate | cytosol | 3.1.3.5, 3.1.3.91 | cpas:Clopa_3896 or fpra:CG447_02090 or pswu:SY83_03090 or bana:BARAN1_0251 | -
UTP:cytidine 5'-phosphotransferase | UTP + Cytidine <=> UDP + CMP + H+ | cytosol | 2.7.1.48 | rus:RBI_I00832 or ova:OBV_13450 or ruk:A4V00_06525 | -
ATP:cytidine 5'-phosphotransferase | ATP + Cytidine <=> ADP + CMP + H+ | cytosol | 2.7.1.-, 2.7.1.213, 2.7.1.48 | rus:RBI_I00832 or ova:OBV_13450 or ruk:A4V00_06525 | -
GTP:cytidine 5'-phosphotransferase | GTP + Cytidine <=> GDP + CMP + H+ | cytosol | 2.7.1.-, 2.7.1.48 | rus:RBI_I00832 or ova:OBV_13450 or ruk:A4V00_06525 | -
Cytidylate Kinase | ATP + CMP + H+ <=> CDP + ADP | cytosol | 2.7.4.14, 2.7.4.25 | rho:RHOM_07605 or lacy:A4V08_27265 or obj:EIO64_00455 | -
ODCase | Orotidylic acid + H+ => CO2 + UMP | cytosol | 4.1.1.23 | ibu:IB211_02315c | -
Dutp Pyrophosphatase | dUTP + H2O => PPi + 2 H+ + dUMP | cytosol | 3.6.1.19, 3.6.1.23 | ntr:B0W44_04475 or pbq:C3V37_07720 or fpla:A4U99_12760 or ave:Arcve_0813 or fpla:A4U99_16970 or cst:CLOST_0588 | -
5-Methylcytosine aminohydrolase | 5-Methylcytosine + H2O + H+ <=> Thymine + NH3 | cytosol | 3.5.4.1 | loki:Lokiarch_40350 | -
5,6-Dihydrothymine:NAD+ oxidoreductase | Dihydrothymine + NAD <=> NADH + H+ + Thymine | cytosol | 1.3.1.1 | cpor:BED41_04860 | -
Cytosine aminohydrolase | Cytosine + H2O + H+ => NH3 + Uracil | cytosol | 3.5.4.1 | loki:Lokiarch_40350 | -
CARBPSYN-RXN | H2O + 2 ATP + L-Glutamine + H2CO3 => Carbamoylphosphate + 2 ADP + Phosphate + L-Glutamate + 2 H+ | cytosol | 6.3.5.5 | haxi:HAALTHF_04080n | -
2',3'-Cyclic UMP 3'-nucleotidohydrolase | 2',3'-Cyclic UMP + H2O <=> 3'-UMP + H+ | cytosol | 3.1.4.16 | pswu:SY83_03090 | -
3'-nucleotidase (3'-UMP) | H2O + 3'-UMP => Phosphate + Uridine | cytosol | 3.1.3.6 | pswu:SY83_03090 | -
2',3'-Cyclic CMP 3'-nucleotidohydrolase | 2',3'-Cyclic CMP + H2O <=> 3'-CMP + H+ | cytosol | 3.1.4.16 | pswu:SY83_03090 | -
3'-nucleotidase (3'-cMP) | H2O + 3'-CMP => Phosphate + Cytidine | cytosol | 3.1.3.6 | pswu:SY83_03090 | -
CTP synthase | H2O + ATP + L-Glutamine + UTP => ADP + Phosphate + L-Glutamate + CTP + 2 H+ | cytosol | 6.3.4.2 | obj:EIO64_06585 | -
Ctp Diphosphohydrolase (Diphosphate-Forming) | CTP + H2O => PPi + CMP + 2 H+ | cytosol | 3.6.1.-, 3.6.1.65, 3.6.1.8 | mthd:A3224_06475 | -
Utp:Ammonia Ligase (Adp-Forming) | ATP + NH3 + UTP => ADP + Phosphate + CTP + 2 H+ | cytosol | 6.3.4.2 | obj:EIO64_06585 | -
Dihydroorotase | N-Carbamoyl-L-aspartate + H+ <=> S-Dihydroorotate + H2O | cytosol | 3.5.2.3 | mta:Moth_1302 | -
Uridine triphosphate pyrophosphohydrolase | H2O + UTP => PPi + 2 H+ + UMP | cytosol | 3.6.1.19, 3.6.1.8 | mthd:A3224_06475 | -
Udpglucose Pyrophosphohydrolase | H2O + UDP-glucose => 2 H+ + Glucose-1-phosphate + UMP | cytosol | 3.6.1.45, 3.6.1.8, 3.6.1.9 | mthd:A3224_06475 | -
Dihydropyrimidinase | H2O + Hydrouracil <=> 3-Ureidopropanoate + H+ | cytosol | 3.5.2.2 | ova:OBV_26770 | -
5,6-Dihydrothymine amidohydrolase | H2O + Dihydrothymine <=> 3-Ureidoisobutyrate + H+ | cytosol | 3.5.2.2 | ova:OBV_26770 | -

Genes: cpas:Clopa_3896, fpra:CG447_02090, obj:EIO64_13085, pswu:SY83_03090, bana:BARAN1_0251, obj:EIO64_01065, rho:RHOM_07605, lacy:A4V08_27265, obj:EIO64_00455, obj:EIO64_12890, ibu:IB211_02315c, ciu:G4D55_05720, apv:Apar_0977, obj:EIO64_12160, obj:EIO64_12740, ntr:B0W44_04475, pbq:C3V37_07720, fpla:A4U99_12760, ave:Arcve_0813, fpla:A4U99_16970, cst:CLOST_0588, bdo:EL88_08920, thas:C6Y53_03775, obj:EIO64_16745, ova:OBV_13640, mcv:BN43_30583, ibu:IB211_01256c, psim:KR76_26690, bprs:CK3_07190, tfa:BW733_11380, loki:Lokiarch_40350, rus:RBI_I00832, ova:OBV_13450, ruk:A4V00_06525, ova:OBV_35660, cpor:BED41_04860, dau:Daud_2046, obj:EIO64_12255, obj:EIO64_07105, haxi:HAALTHF_04080n, obj:EIO64_18215, obj:EIO64_06585, mta:Moth_1302, obj:EIO64_12885, mthd:A3224_06475, ova:OBV_26770

Subsystem: Pyrimidine metabolism